EMBL GEMs Aquimarina macrocephali JAMB N27: Pyruvate metabolism
Organism: Aquimarina macrocephali JAMB N27
7 reactions and 6 genes.
The model file names no subsystems; reactions are grouped by the subsystem or pathway that their identifiers have in BiGG, VMH, KEGG or MetaCyc, so a group may be only a fragment of its pathway.

- Acetate + ATP <=> Acetyl phosphate + ADP in the cytosol. Acetate kinase (EC 2.7.2.15), encoded by WP_024772625.1.
- Acetyl-CoA + Phosphate <=> Acetyl phosphate + CoA in the cytosol. Phosphotransacetylase (EC 2.3.1.8), encoded by WP_024772624.1.
- Acetate + ATP + CoA => Acetyl-CoA + AMP + Diphosphate in the cytosol. Acetyl-CoA synthetase (EC 6.2.1.1), encoded by WP_035093434.1.
- Acetol + H+ + NADPH => (S)-Propane-1,2-diol + NADP+ in the cytosol. Aldose reductase (acetol), no gene assigned.
- FAD + L-Malate => FADH2 + Oxaloacetate in the cytosol. (S)-Malate:(acceptor) oxidoreductase (EC 1.1.5.4), encoded by WP_024771841.1.
- D-Lactate + NAD+ <=> H+ + NADH + Pyruvate in the cytosol. D-lactate dehydrogenase (EC 1.1.1.28), encoded by WP_024768126.1.
- H+ + H2O + 1.5 O2 + Phosphate + Pyruvate => Acetyl phosphate + CO2 + 2 Hydrogen peroxide in the cytosol. Pyruvate Oxidase (2), encoded by WP_024771799.1.

Genes: WP_024772625.1, WP_035093434.1, WP_024771841.1, WP_024768126.1, WP_024771799.1, WP_024772624.1